# Cell cycle organisation > cell cycle control > cyclin-dependent regulation > cyclin activities > cyclin (CYCP)

Organism: Calamus simplicifolius
Source: MapMan bin assignment (PLAZA 5.0)

Genes assigned to this bin (10):
CALSI_Maker00003217, CALSI_Maker00012570, CALSI_Maker00013100, CALSI_Maker00026623, CALSI_Maker00030605, CALSI_Maker00032607, CALSI_Maker00039115, CALSI_Maker00041258, CALSI_Maker00049996, CALSI_Maker00050113

Identifier: 13.1.1.1.7
Parent bin: Cell cycle organisation > cell cycle control > cyclin-dependent regulation > cyclin activities
